A KEGG organism pathway
Organism: Melampsora larici-populina (Eukaryotes > Fungi > Basidiomycetes > Pucciniomycetes)
Genes are placed on KEGG's reference pathway by orthology. The organism may not use every step.

[Reaction sequence 1]
1) Pyruvate + Thiamin diphosphate => 2-(alpha-Hydroxyethyl)thiamine diphosphate. Pyruvate + Thiamin diphosphate <=> 2-(alpha-Hydroxyethyl)thiamine diphosphate + CO2 (R00014, EC 1.2.4.1). Catalysed by pyruvate dehydrogenase E1 component subunit alpha: MELLADRAFT_36702; pyruvate dehydrogenase E1 component subunit beta: MELLADRAFT_49370.
2) 2-(alpha-Hydroxyethyl)thiamine diphosphate + Enzyme N6-(lipoyl)lysine <=> [Dihydrolipoyllysine-residue acetyltransferase] S-acetyldihydrolipoyllysine + Thiamin diphosphate (R03270, EC 1.2.4.1). Catalysed by pyruvate dehydrogenase E1 component subunit alpha: MELLADRAFT_36702; pyruvate dehydrogenase E1 component subunit beta: MELLADRAFT_49370.
3) [Dihydrolipoyllysine-residue acetyltransferase] S-acetyldihydrolipoyllysine => Acetyl-CoA + Enzyme N6-(dihydrolipoyl)lysine. Acetyl-CoA + Enzyme N6-(dihydrolipoyl)lysine <=> CoA + [Dihydrolipoyllysine-residue acetyltransferase] S-acetyldihydrolipoyllysine (R02569, EC 2.3.1.12). Catalysed by pyruvate dehydrogenase E2 component (dihydrolipoyllysine-residue acetyltransferase): MELLADRAFT_50754.
* Alternative to steps 1-3: Pyruvate => Acetyl-CoA. Pyruvate + CoA + NAD+ <=> Acetyl-CoA + CO2 + NADH + H+ (R00209, EC 1.2.1.104). Catalysed by pyruvate dehydrogenase E1 component subunit alpha: MELLADRAFT_36702; pyruvate dehydrogenase E1 component subunit beta: MELLADRAFT_49370; dihydrolipoyl dehydrogenase: MELLADRAFT_117424; pyruvate dehydrogenase E2 component (dihydrolipoyllysine-residue acetyltransferase): MELLADRAFT_50754.
4) Enzyme N6-(dihydrolipoyl)lysine <=> Enzyme N6-(lipoyl)lysine. Enzyme N6-(dihydrolipoyl)lysine + NAD+ <=> Enzyme N6-(lipoyl)lysine + NADH + H+ (R07618, EC 1.8.1.4). Catalysed by dihydrolipoyl dehydrogenase: MELLADRAFT_117424.

[Reaction sequence 2]
1) Glycine + Lipoylprotein <=> [Protein]-S8-aminomethyldihydrolipoyllysine + CO2 (R03425, EC 1.4.4.2). Catalysed by glycine cleavage system P protein (glycine dehydrogenase): MELLADRAFT_45372.
2) [Protein]-S8-aminomethyldihydrolipoyllysine + Tetrahydrofolate <=> Dihydrolipoylprotein + 5,10-Methylenetetrahydrofolate + Ammonia (R04125, EC 2.1.2.10). Catalysed by glycine cleavage system T protein (aminomethyltransferase): MELLADRAFT_51063.
3) Dihydrolipoylprotein <=> Lipoylprotein. Dihydrolipoylprotein + NAD+ <=> Lipoylprotein + NADH + H+ (R03815, EC 1.8.1.4). Catalysed by dihydrolipoyl dehydrogenase: MELLADRAFT_117424.
4) From the substrate of step 2: Glycine + Tetrahydrofolate => Ammonia + 5,10-Methylenetetrahydrofolate. Glycine + Tetrahydrofolate + NAD+ <=> 5,10-Methylenetetrahydrofolate + Ammonia + CO2 + NADH + H+ (R01221, EC 1.4.1.27). Catalysed by glycine cleavage system P protein (glycine dehydrogenase): MELLADRAFT_45372; dihydrolipoyl dehydrogenase: MELLADRAFT_117424; glycine cleavage system T protein (aminomethyltransferase): MELLADRAFT_51063; glycine cleavage system H protein: MELLADRAFT_86990.

[Reaction sequence 3]
1) Octanoyl-[acp] => [Glycine cleavage system H]-N6-octanoyl-L-lysine. Octanoyl-[acp] + Glycine cleavage system H <=> [Glycine cleavage system H]-N6-octanoyl-L-lysine + Acyl-carrier protein (R12428, EC 2.3.1.181). Catalysed by lipoyl(octanoyl) transferase 2: MELLADRAFT_109757.
2) [Glycine cleavage system H]-N6-octanoyl-L-lysine => Dihydrolipoylprotein. [Glycine cleavage system H]-N6-octanoyl-L-lysine + [Fe-S] cluster scaffold protein carrying a [4Fe-4S]2+ cluster + 2 S-Adenosyl-L-methionine + 2 Reduced [2Fe-2S] ferredoxin + 8 H+ <=> Dihydrolipoylprotein + [Fe-S] cluster scaffold protein + 2 Hydrogen sulfide + 4 Fe2+ + 2 L-Methionine + 2 5'-Deoxyadenosine + 2 Oxidized [2Fe-2S] ferredoxin (R12424, EC 2.8.1.8). Catalysed by lipoyl synthase: MELLADRAFT_72050.

[Further reactions]
* [Lipoyl-carrier protein E2]-N6-octanoyl-L-lysine => Enzyme N6-(dihydrolipoyl)lysine. [Lipoyl-carrier protein E2]-N6-octanoyl-L-lysine + [Fe-S] cluster scaffold protein carrying a [4Fe-4S]2+ cluster + 2 S-Adenosyl-L-methionine + 2 Reduced [2Fe-2S] ferredoxin + 8 H+ <=> Enzyme N6-(dihydrolipoyl)lysine + [Fe-S] cluster scaffold protein + 2 Hydrogen sulfide + 4 Fe2+ + 2 L-Methionine + 2 5'-Deoxyadenosine + 2 Oxidized [2Fe-2S] ferredoxin (R12423, EC 2.8.1.8). Catalysed by lipoyl synthase: MELLADRAFT_72050.
* Links Enzyme N6-(dihydrolipoyl)lysine + 2-Methylpropanoyl-CoA and [Dihydrolipoyllysine-residue (2-methylpropanoyl)transferase] S-(2-methylpropanoyl)dihydrolipoyllysine. 2-Methylpropanoyl-CoA + Enzyme N6-(dihydrolipoyl)lysine <=> CoA + [Dihydrolipoyllysine-residue (2-methylpropanoyl)transferase] S-(2-methylpropanoyl)dihydrolipoyllysine (R02662, EC 2.3.1.168). Catalysed by 2-oxoisovalerate dehydrogenase E2 component (dihydrolipoyl transacylase): MELLADRAFT_114902.
* Links Enzyme N6-(dihydrolipoyl)lysine + (S)-2-Methylbutanoyl-CoA and [Dihydrolipoyllysine-residue (2-methylpropanoyl)transferase] S-(2-methylbutanoyl)dihydrolipoyllysine. (S)-2-Methylbutanoyl-CoA + Enzyme N6-(dihydrolipoyl)lysine <=> CoA + [Dihydrolipoyllysine-residue (2-methylpropanoyl)transferase] S-(2-methylbutanoyl)dihydrolipoyllysine (R03174, EC 2.3.1.168). Catalysed by 2-oxoisovalerate dehydrogenase E2 component (dihydrolipoyl transacylase): MELLADRAFT_114902.
* Links Enzyme N6-(dihydrolipoyl)lysine + 3-Methylbutanoyl-CoA and [Dihydrolipoyllysine-residue (2-methylpropanoyl)transferase] S-(3-methylbutanoyl)dihydrolipoyllysine. 3-Methylbutanoyl-CoA + Enzyme N6-(dihydrolipoyl)lysine <=> CoA + [Dihydrolipoyllysine-residue (2-methylpropanoyl)transferase] S-(3-methylbutanoyl)dihydrolipoyllysine (R04097, EC 2.3.1.168). Catalysed by 2-oxoisovalerate dehydrogenase E2 component (dihydrolipoyl transacylase): MELLADRAFT_114902.
* 2-Oxoglutarate + Thiamin diphosphate => 3-Carboxy-1-hydroxypropyl-ThPP. 2-Oxoglutarate + Thiamin diphosphate <=> 3-Carboxy-1-hydroxypropyl-ThPP + CO2 (R00621, EC 1.2.4.2). Catalysed by 2-oxoglutarate dehydrogenase E1 component: MELLADRAFT_115101.
* 3-Carboxy-1-hydroxypropyl-ThPP + Enzyme N6-(lipoyl)lysine <=> [Dihydrolipoyllysine-residue succinyltransferase] S-succinyldihydrolipoyllysine + Thiamin diphosphate (R03316, EC 1.2.4.2). Catalysed by 2-oxoglutarate dehydrogenase E1 component: MELLADRAFT_115101.
* Links Thiamin diphosphate + 3-Methyl-2-oxobutanoic acid and 2-Methyl-1-hydroxypropyl-ThPP. 3-Methyl-2-oxobutanoic acid + Thiamin diphosphate <=> 2-Methyl-1-hydroxypropyl-ThPP + CO2 (R07599, EC 1.2.4.4). Catalysed by 2-oxoisovalerate dehydrogenase E1 component subunit alpha: MELLADRAFT_46840; 2-oxoisovalerate dehydrogenase E1 component subunit beta: MELLADRAFT_87178.
* Links 2-Methyl-1-hydroxypropyl-ThPP + Enzyme N6-(lipoyl)lysine and Thiamin diphosphate + [Dihydrolipoyllysine-residue (2-methylpropanoyl)transferase] S-(2-methylpropanoyl)dihydrolipoyllysine. 2-Methyl-1-hydroxypropyl-ThPP + Enzyme N6-(lipoyl)lysine <=> [Dihydrolipoyllysine-residue (2-methylpropanoyl)transferase] S-(2-methylpropanoyl)dihydrolipoyllysine + Thiamin diphosphate (R07600, EC 1.2.4.4). Catalysed by 2-oxoisovalerate dehydrogenase E1 component subunit alpha: MELLADRAFT_46840; 2-oxoisovalerate dehydrogenase E1 component subunit beta: MELLADRAFT_87178.
* Links Thiamin diphosphate + 4-Methyl-2-oxopentanoate and 3-Methyl-1-hydroxybutyl-ThPP. 4-Methyl-2-oxopentanoate + Thiamin diphosphate <=> 3-Methyl-1-hydroxybutyl-ThPP + CO2 (R07601, EC 1.2.4.4). Catalysed by 2-oxoisovalerate dehydrogenase E1 component subunit alpha: MELLADRAFT_46840; 2-oxoisovalerate dehydrogenase E1 component subunit beta: MELLADRAFT_87178.
* Links 3-Methyl-1-hydroxybutyl-ThPP + Enzyme N6-(lipoyl)lysine and Thiamin diphosphate + [Dihydrolipoyllysine-residue (2-methylpropanoyl)transferase] S-(3-methylbutanoyl)dihydrolipoyllysine. 3-Methyl-1-hydroxybutyl-ThPP + Enzyme N6-(lipoyl)lysine <=> [Dihydrolipoyllysine-residue (2-methylpropanoyl)transferase] S-(3-methylbutanoyl)dihydrolipoyllysine + Thiamin diphosphate (R07602, EC 1.2.4.4). Catalysed by 2-oxoisovalerate dehydrogenase E1 component subunit alpha: MELLADRAFT_46840; 2-oxoisovalerate dehydrogenase E1 component subunit beta: MELLADRAFT_87178.
* Links Thiamin diphosphate + (S)-3-Methyl-2-oxopentanoic acid and 2-Methyl-1-hydroxybutyl-ThPP. (S)-3-Methyl-2-oxopentanoic acid + Thiamin diphosphate <=> 2-Methyl-1-hydroxybutyl-ThPP + CO2 (R07603, EC 1.2.4.4). Catalysed by 2-oxoisovalerate dehydrogenase E1 component subunit alpha: MELLADRAFT_46840; 2-oxoisovalerate dehydrogenase E1 component subunit beta: MELLADRAFT_87178.
* Links 2-Methyl-1-hydroxybutyl-ThPP + Enzyme N6-(lipoyl)lysine and Thiamin diphosphate + [Dihydrolipoyllysine-residue (2-methylpropanoyl)transferase] S-(2-methylbutanoyl)dihydrolipoyllysine. 2-Methyl-1-hydroxybutyl-ThPP + Enzyme N6-(lipoyl)lysine <=> [Dihydrolipoyllysine-residue (2-methylpropanoyl)transferase] S-(2-methylbutanoyl)dihydrolipoyllysine + Thiamin diphosphate (R07604, EC 1.2.4.4). Catalysed by 2-oxoisovalerate dehydrogenase E1 component subunit alpha: MELLADRAFT_46840; 2-oxoisovalerate dehydrogenase E1 component subunit beta: MELLADRAFT_87178.
* [Dihydrolipoyllysine-residue succinyltransferase] S-glutaryldihydrolipoyllysine => Enzyme N6-(dihydrolipoyl)lysine + Glutaryl-CoA. Glutaryl-CoA + Enzyme N6-(dihydrolipoyl)lysine <=> CoA + [Dihydrolipoyllysine-residue succinyltransferase] S-glutaryldihydrolipoyllysine (R02571, EC 2.3.1.61). Catalysed by 2-oxoglutarate dehydrogenase E2 component (dihydrolipoamide succinyltransferase): MELLADRAFT_73918.
* [Dihydrolipoyllysine-residue succinyltransferase] S-succinyldihydrolipoyllysine => Succinyl-CoA + Enzyme N6-(dihydrolipoyl)lysine. Succinyl-CoA + Enzyme N6-(dihydrolipoyl)lysine <=> CoA + [Dihydrolipoyllysine-residue succinyltransferase] S-succinyldihydrolipoyllysine (R02570, EC 2.3.1.61). Catalysed by 2-oxoglutarate dehydrogenase E2 component (dihydrolipoamide succinyltransferase): MELLADRAFT_73918.
* (R)-Lipoate => Lipoyl-AMP. ATP + (R)-Lipoate <=> Diphosphate + Lipoyl-AMP (R07770, EC 6.3.1.20). Catalysed by lipoate---protein ligase: MELLADRAFT_94693.
* Octanoic acid => [Lipoyl-carrier protein E2]-N6-octanoyl-L-lysine. ATP + Octanoic acid + Lipoyl-carrier protein E2 <=> [Lipoyl-carrier protein E2]-N6-octanoyl-L-lysine + AMP + Diphosphate (R12429, EC 6.3.1.20). Catalysed by lipoate---protein ligase: MELLADRAFT_94693.
* (R)-Lipoate => Lipoylprotein. ATP + (R)-Lipoate + Glycine cleavage system H <=> Lipoylprotein + AMP + Diphosphate (R12433, EC 6.3.1.20). Catalysed by lipoate---protein ligase: MELLADRAFT_94693.
* Dihydrolipoate => Dihydrolipoyl-AMP. ATP + Dihydrolipoate <=> Dihydrolipoyl-AMP + Diphosphate (R12434). Catalysed by lipoate---protein ligase: MELLADRAFT_94693.
* (R)-Lipoate => Enzyme N6-(lipoyl)lysine. ATP + (R)-Lipoate + Lipoyl-carrier protein E2 <=> Enzyme N6-(lipoyl)lysine + AMP + Diphosphate (R12449, EC 6.3.1.20). Catalysed by lipoate---protein ligase: MELLADRAFT_94693.

[Compounds on the reference map, across all species]
CO2; Ammonia; Pyruvate; Acetyl-CoA; 2-Oxoglutarate; Glycine; Thiamin diphosphate; Succinyl-CoA; Tetrahydrofolate; 3-Methyl-2-oxobutanoic acid; 5,10-Methylenetetrahydrofolate; 4-Methyl-2-oxopentanoate; 2-Oxoadipate; Glutaryl-CoA; 2-Methylpropanoyl-CoA; (S)-3-Methyl-2-oxopentanoic acid; [Protein]-S8-aminomethyldihydrolipoyllysine; Octanoyl-CoA; Lipoylprotein; Dihydrolipoate; 3-Methylbutanoyl-CoA; Dihydrolipoylprotein; 2-(alpha-Hydroxyethyl)thiamine diphosphate; 3-Carboxy-1-hydroxypropyl-ThPP; Octanoyl-[acp]; [Dihydrolipoyllysine-residue succinyltransferase] S-glutaryldihydrolipoyllysine; Octanoic acid; Enzyme N6-(lipoyl)lysine; Enzyme N6-(dihydrolipoyl)lysine; 3-Methyl-1-hydroxybutyl-ThPP; [Dihydrolipoyllysine-residue (2-methylpropanoyl)transferase] S-(3-methylbutanoyl)dihydrolipoyllysine; 2-Methyl-1-hydroxypropyl-ThPP; [Dihydrolipoyllysine-residue (2-methylpropanoyl)transferase] S-(2-methylpropanoyl)dihydrolipoyllysine; 2-Methyl-1-hydroxybutyl-ThPP; [Dihydrolipoyllysine-residue (2-methylpropanoyl)transferase] S-(2-methylbutanoyl)dihydrolipoyllysine; (S)-2-Methylbutanoyl-CoA; Lipoyl-AMP; (R)-Lipoate; [Dihydrolipoyllysine-residue succinyltransferase] S-succinyldihydrolipoyllysine; [Dihydrolipoyllysine-residue acetyltransferase] S-acetyldihydrolipoyllysine; [Glycine cleavage system H]-N6-octanoyl-L-lysine; [Lipoyl-carrier protein E2]-N6-octanoyl-L-lysine; Dihydrolipoyl-AMP; 4-Carboxy-1-hydroxybutyryl-ThPP

The pathway described above: Lipoic acid metabolism - Melampsora larici-populina
KEGG pathway mlr00785
Class: Metabolism > Metabolism of cofactors and vitamins

[Modules complete in this genome]
* Glycine cleavage system (M00621)
* Pyruvate oxidation, pyruvate => acetyl-CoA (M00307)
* Lipoic acid biosynthesis, eukaryotes, octanoyl-ACP => dihydrolipoyl-H (M00882)

[Related pathways]
* Citrate cycle (TCA cycle); Fatty acid biosynthesis; Glycine, serine and threonine metabolism; Valine, leucine and isoleucine degradation; Lysine degradation; Pyruvate metabolism
